KBase model GCF_000147815.2: Fructose and mannose metabolism
Organism: Streptomyces violaceusniger Tu 4113
9 reactions and 12 genes.
The model file names no subsystems; reactions are grouped by the subsystem or pathway that their identifiers have in BiGG, VMH, KEGG or MetaCyc, so a group may be only a fragment of its pathway.

- ATP + D-fructose-1-phosphate ⇌ ADP + H+ + D-fructose-1,6-bisphosphate in the cytosol. ATP:D-fructose-1-phosphate 6-phosphotransferase (EC 2.7.1.56), encoded by STRVI_RS04170 and STRVI_RS41355.
- D-fructose-1-phosphate ⇌ Glycerone-phosphate + D-Glyceraldehyde in the cytosol. D-Fructose 1-phosphate D-glyceraldehyde-3-phosphate-lyase (EC 4.1.2.13), encoded by STRVI_RS01230.
- L-Rhamnulose 1-phosphate ⇌ Glycerone-phosphate + L-Lactaldehyde in the cytosol. L-Rhamnulose-1-phosphate lactaldehyde-lyase (EC 4.1.2.19), encoded by STRVI_RS14405 and STRVI_RS22590.
- NAD + Sorbitol ⇌ NADH + H+ + D-Fructose in the cytosol. D-Glucitol:NAD+ 2-oxidoreductase (EC 1.1.1.124, 1.1.1.138, 1.1.1.14), encoded by STRVI_RS38590 and STRVI_RS16755.
- L-Rhamnose ⇌ L-Rhamnulose in the cytosol. L-Rhamnose ketol-isomerase (EC 5.3.1.14), encoded by STRVI_RS14410.
- ATP + L-Rhamnulose ⇌ ADP + H+ + L-Rhamnulose 1-phosphate in the cytosol. ATP:L-rhamnulose 1-phosphotransferase (EC 2.7.1.5), encoded by STRVI_RS14400.
- D-mannose-6-phosphate ⇌ D-Mannose1-phosphate in the cytosol. D-Mannose 6-phosphate 1,6-phosphomutase (EC 5.4.2.8), encoded by STRVI_RS39615 and STRVI_RS26400.
- GTP + D-Mannose1-phosphate ⇌ PPi + GDP-mannose in the cytosol. GTP:alpha-D-mannose-1-phosphate guanylyltransferase (EC 2.7.7.13), encoded by STRVI_RS26400.
- H2O + 2 NAD + GDP-mannose ⇌ 2 NADH + 3 H+ + GDP-D-mannuronate in the cytosol. GDP-D-mannose:NAD+ 6-oxidoreductase (EC 1.1.1.132), encoded by STRVI_RS25945.

Genes: STRVI_RS26400, STRVI_RS04170, STRVI_RS41355, STRVI_RS25945, STRVI_RS14400, STRVI_RS01230, STRVI_RS38590, STRVI_RS16755, STRVI_RS14410, STRVI_RS14405, STRVI_RS22590, STRVI_RS39615